A KEGG organism pathway
Organism: Paucilactobacillus hokkaidonensis (Prokaryotes > Bacteria > Bacilli > Paucilactobacillus)
Genes are placed on KEGG's reference pathway by orthology. The organism may not use every step.
Only part of this genome's gene assignments is listed here.

## Interactions and regulation (reference wiring, genes placed by orthology)
* Key: -> activation, -| inhibition, => induced expression, =| repressed expression, --- binding, -+- dissociation, ..> indirect effect, -/- lost interaction, ... state change.
* LOOC260_113660 [iscS]/LOOC260_115620 [iscS] -> LOOC260_115610 [thiI]

## Genes
* mnmA (LOOC260_113640): tRNA-specific 2-thiouridylase MnmA [K00566; EC 2.8.1.13]
* LOOC260_115610: thiamine biosynthesis protein ThiI [K03151; EC 2.8.1.4]
* LOOC260_113660: cysteine desulfurase [K04487; EC 2.8.1.7]
* LOOC260_115620: cysteine desulfurase [K04487; EC 2.8.1.7]

This pathway is Sulfur relay system - Paucilactobacillus hokkaidonensis.
KEGG pathway lho04122
Class: Genetic Information Processing > Folding, sorting and degradation
